Protein ubiquitination in Rhipidura dahli

Class: Protein modification. Proteins placed by automatic annotation (unreviewed entries).

Member: non-specific serine/threonine protein kinase (EC 2.7.11.1). Genes: Dcaf1 (RHIDAH_R11116, A0A7K9W0X1)
  L-seryl-[protein] + ATP = O-phospho-L-seryl-[protein] + ADP + H(+) [RHEA:17989]
  L-threonyl-[protein] + ATP = O-phospho-L-threonyl-[protein] + ADP + H(+) [RHEA:46608]
Member: small monomeric GTPase (EC 3.6.5.2). Genes: Rab40c (RHIDAH_R00189, A0A7K9VVE9)
  GTP + H2O = GDP + phosphate + H(+) [RHEA:19669]
Other members. Genes: Ubr2 (RHIDAH_R08278, A0A7K9VRB2), Socs1_0 (RHIDAH_R08176, A0A7K9VRH0), Nedd4 (RHIDAH_R01614, A0A7K9VRP1), Dcaf13 (RHIDAH_R14904, A0A7K9VRR1), Uba6 (RHIDAH_R00082, A0A7K9VSM9), Socs7 (RHIDAH_R10324, A0A7K9VT14), Socs4 (RHIDAH_R08363, A0A7K9VTP1), Kctd21 (RHIDAH_R02751, A0A7K9VUX3), Klhl22 (RHIDAH_R07426, A0A7K9VV20), Spsb3 (RHIDAH_R00197, A0A7K9VVE4), Asb14 (RHIDAH_R09029, A0A7K9VW84), Asb7 (RHIDAH_R00462, A0A7K9VWJ0), Rnf20 (RHIDAH_R07174, A0A7K9VWJ7), Ltn1_1 (RHIDAH_R14722, A0A7K9VX14), Ltn1_0 (RHIDAH_R14721, A0A7K9VX49), Fbxo45 (RHIDAH_R05887, A0A7K9VXB6), Fbxo31 (RHIDAH_R00928, A0A7K9VXL3), Sh3rf1 (RHIDAH_R14713, A0A7K9VY06), Cish (RHIDAH_R14520, A0A7K9VYI0), Znrf3 (RHIDAH_R12614, A0A7K9VYQ8), Anapc2 (RHIDAH_R10604, A0A7K9VZT7), Socs5 (RHIDAH_R03422, A0A7K9W025), Sh3rf3 (RHIDAH_R04551, A0A7K9W073), Asb11 (RHIDAH_R12464, A0A7K9W0D1), Klhl21 (RHIDAH_R09375, A0A7K9W0P4), Asb6 (RHIDAH_R09263, A0A7K9W110), Rnf138 (RHIDAH_R08231, A0A7K9W1H7), Smurf2 (RHIDAH_R09323, A0A7K9W1Y8), Tiparp (RHIDAH_R04252, A0A7K9W233), Ube4a (RHIDAH_R04661, A0A7K9W297), Dtx3 (RHIDAH_R15074, A0A7K9W2G8), Asb4 (RHIDAH_R01156, A0A7K9W2S7), Hectd1 (RHIDAH_R05275, A0A7K9W318), Mib2 (RHIDAH_R12307, A0A7K9W3E7), Cul3 (RHIDAH_R12624, A0A7K9W3K7), Uhrf2 (RHIDAH_R02708, A0A7K9W3Z4), Ubr1 (RHIDAH_R05848, A0A7K9W6B6), Asb1 (RHIDAH_R02927, A0A7K9W6X6), Smurf1 (RHIDAH_R07726, A0A7K9W752), Dtx3l_0 (RHIDAH_R07699, A0A7K9W777), Dtx3l_1 (RHIDAH_R07337, A0A7K9W8A0), Siah3 (RHIDAH_R10814, A0A7K9W8E9), Cul4a (RHIDAH_R05350, A0A7K9W8Q9), Wsb2 (RHIDAH_R05670, A0A7K9W8W5), Asb8 (RHIDAH_R14621, A0A7K9W9W1), Dtx1 (RHIDAH_R05671, A0A7K9WAD1), Siah1 (RHIDAH_R09397, A0A7K9WAF8), Asb18 (RHIDAH_R02863, A0A7K9WAJ9), Klhl3 (RHIDAH_R02994, A0A7K9WAP5), Nedd4l (RHIDAH_R04231, A0A7K9WAY8), Rnf43 (RHIDAH_R03257, A0A7K9WB16), Asb10 (RHIDAH_R09249, A0A7K9WBK0), Fbxo43 (RHIDAH_R14492, A0A7K9WBY7), Trip12 (RHIDAH_R03562, A0A7K9WC45), Cul1 (RHIDAH_R01449, A0A7K9WCC5), Dtx2 (RHIDAH_R14228, A0A7K9WCI7), March11 (RHIDAH_R02449, A0A7K9WCW1), Fbxo5 (RHIDAH_R10854, A0A7K9WD61), Asb3 (RHIDAH_R02657, A0A7K9WED2), Wsb1 (RHIDAH_R10572, A0A7K9WFA7), Crbn (RHIDAH_R11690, A0A7K9WFC4), Asb9 (RHIDAH_R10186, A0A7K9WFK3), Fbxo32 (RHIDAH_R01880, A0A7K9WFP7), Mylip (RHIDAH_R00770, A0A7K9WG89), Fbxo25 (RHIDAH_R05474, A0A7K9WGT1), Asb12 (RHIDAH_R00387, A0A7K9WHI1), Rnf114 (RHIDAH_R06350, A0A7K9WIJ3), Rnf152 (RHIDAH_R07059, A0A7K9WIJ8), Asb2 (RHIDAH_R07478, A0A7K9WJ07), Uhrf1 (RHIDAH_R14483, A0A7K9WJE9), Rad18 (RHIDAH_R14019, A0A7K9WJV7), Prpf19 (RHIDAH_R06058, A0A7K9WK18), Ddb1 (RHIDAH_R06060, A0A7K9WK39), Rnf2 (RHIDAH_R05320, A0A7K9WKE9), Hecw1 (RHIDAH_R05209, A0A7K9WKI1), Spsb1 (RHIDAH_R03235, A0A7K9WKK7), Klhl17 (RHIDAH_R08344, A0A7K9WLF6), Anapc16 (RHIDAH_R11136, A0A7K9WLG5), Asb5 (RHIDAH_R11378, A0A7K9WLJ3), Klhl25 (RHIDAH_R01986, A0A7K9WLV1), Siah2 (RHIDAH_R02729, A0A7K9WM16), Ube4b (RHIDAH_R03229, A0A7K9WM31), Spop (RHIDAH_R01444, A0A7K9WMV4), Socs3 (RHIDAH_R03390, A0A7K9WN98), Prkn (RHIDAH_R00277, A0A7K9WNT9), Rnf185 (RHIDAH_R01785, A0A7K9WPW8), Rnf166 (RHIDAH_R14771, A0A7K9WQI5), Traf6 (RHIDAH_R04243, A0A7K9WQR8), Rnf182_0 (RHIDAH_R14623, A0A7K9WR99), Cul4b (RHIDAH_R07796, A0A7K9WRA1), Klhl15 (RHIDAH_R11448, A0A7K9WRX1), Ubac1 (RHIDAH_R07776, A0A7K9WS10), Cbl (RHIDAH_R14292, A0A7K9WSM1), Rnf146 (RHIDAH_R04913, A0A7K9WTA6), Mib1 (RHIDAH_R03103, A0A7K9WTE5), Klhl36 (RHIDAH_R11948, A0A7K9WTQ0), Neurl2 (RHIDAH_R00590, A0A7K9WTQ4), Rnf182_1 (RHIDAH_R07622, A0A7K9WTZ2), Spsb4 (RHIDAH_R10273, A0A7K9WU70), Cbll1 (RHIDAH_R07992, A0A7K9WUU8), Socs6 (RHIDAH_R08782, A0A7K9WV89), Mkrn1_1 (RHIDAH_R00881, A0A7K9WVP7)
